# Glycerolipid metabolism - Pseudopodoces humilis (Tibetan ground-tit)
KEGG pathway phi00561
Organism: Pseudopodoces humilis (Tibetan ground-tit) (Eukaryotes > Animals > Birds > Passeriformes)
Genes are placed on KEGG's reference pathway by orthology. The organism may not use every step.
Class: Metabolism > Lipid metabolism

Triacylglycerol biosynthesis (module M00089, complete in this genome):
(1) sn-Glycerol 3-phosphate => 1-Acyl-sn-glycerol 3-phosphate. sn-Glycerol 3-phosphate + Acyl-CoA <=> 1-Acyl-sn-glycerol 3-phosphate + CoA (R00851, EC 2.3.1.15). Catalysed by glycerol-3-phosphate O-acyltransferase 1/2: GPAM (102109768), 102110297; glycerol-3-phosphate O-acyltransferase 3/4: GPAT4 (102101737), 102110335, 102110519.
(2) 1-Acyl-sn-glycerol 3-phosphate => Phosphatidate. Phosphatidate + CoA <=> 1-Acyl-sn-glycerol 3-phosphate + Acyl-CoA (R02241, EC 2.3.1.51). Catalysed by lysophosphatidate acyltransferase: AGPAT1 (102101003), 102105871, AGPAT1 (102106346), AGPAT2 (102114564); lysocardiolipin and lysophospholipid acyltransferase: LCLAT1 (102106370); lysophospholipid acyltransferase 1/2: MBOAT1 (102099338), MBOAT2 (102107414); lysophosphatidic acid acyltransferase / lysophosphatidylinositol acyltransferase: AGPAT4 (102100802), AGPAT3 (102105996); lysophosphatidiate acyltransferase: AGPAT5 (102112238).
(3) Phosphatidate => 1,2-Diacyl-sn-glycerol. Phosphatidate + H2O <=> 1,2-Diacyl-sn-glycerol + Orthophosphate (R02239, EC 3.1.3.4). Catalysed by phospholipid phosphatase: PLPP2 (102101243), PLPP1 (102107198), PLPP3 (102111145); phosphatidate phosphatase LPIN: LPIN3 (102099088), LPIN2 (102103045), LPIN1 (102103187); diacylglycerol diphosphate phosphatase / phosphatidate phosphatase: PLPP4 (102104757), PLPP5 (102104906).
(4) 1,2-Diacyl-sn-glycerol => Triacylglycerol. Triacylglycerol + CoA <=> 1,2-Diacyl-sn-glycerol + Acyl-CoA (R02251, EC 2.3.1.20). Catalysed by diacylglycerol O-acyltransferase 2: 102100921, DGAT2 (102107779).

Acylglycerol degradation (module M00098, complete in this genome):
(1) Triacylglycerol => 1,2-Diacyl-sn-glycerol. Triacylglycerol + H2O <=> 1,2-Diacyl-sn-glycerol + Fatty acid (R02250, EC 3.1.1.3). Catalysed by pancreatic triacylglycerol lipase: 102099502; pancreatic lipase-related protein 3: 102105792; patatin-like phospholipase domain-containing protein 2: PNPLA2 (102100353), LOC102102532 (102102532); hepatic triacylglycerol lipase: LIPC (102113988); endothelial lipase: LIPG (102099279).
(2) 1,2-Diacyl-sn-glycerol => 1-Acylglycerol. 1,2-Diacyl-sn-glycerol + H2O <=> 1-Acylglycerol + Fatty acid (R02687, EC 3.1.1.3). Catalysed by pancreatic triacylglycerol lipase: 102099502; pancreatic lipase-related protein 3: 102105792; patatin-like phospholipase domain-containing protein 2: PNPLA2, LOC102102532; hepatic triacylglycerol lipase: LIPC; endothelial lipase: LIPG.
(3) 1-Acylglycerol => Glycerol. 1-Acylglycerol + H2O <=> Glycerol + Fatty acid (R01351, EC 3.1.1.23). Catalysed by acylglycerol lipase: MGLL (102110324); abhydrolase domain-containing protein 16A: 102112332.

Further reactions:
  Glycerol => sn-Glycerol 3-phosphate. ATP + Glycerol <=> ADP + sn-Glycerol 3-phosphate (R00847, EC 2.7.1.30). Catalysed by glycerol kinase: GK (102102176).
  1-Acylglycerol => 1-Acyl-sn-glycerol 3-phosphate. ATP + 1-Acylglycerol <=> ADP + 1-Acyl-sn-glycerol 3-phosphate (R02757, EC 2.7.1.94). Catalysed by acylglycerol kinase: AGK (102110156).
  1-Acylglycerol => 1,2-Diacyl-sn-glycerol. Acyl-CoA + 1-Acylglycerol <=> CoA + 1,2-Diacyl-sn-glycerol (R03755, EC 2.3.1.22). Catalysed by 2-acylglycerol O-acyltransferase 2: MOGAT2 (102107960); 2-acylglycerol O-acyltransferase 1: MOGAT1 (102103506); DGAT1/2-independent enzyme synthesizing storage lipids: 102104438, 102104623.
  1,2-Diacyl-sn-glycerol => Phosphatidate. ATP + 1,2-Diacyl-sn-glycerol <=> ADP + Phosphatidate (R02240, EC 2.7.1.107). Catalysed by diacylglycerol kinase (ATP): DGKZ (102100479), DGKD (102100559), DGKE (102100865), DGKI (102104053), DGKG (102104417), DGKB (102106097), DGKH (102111495), DGKQ (102111597), DGKK (102112305).
  Digalactosyl-diacylglycerol => 1,2-Diacyl-3-beta-D-galactosyl-sn-glycerol. Digalactosyl-diacylglycerol + H2O <=> 1,2-Diacyl-3-beta-D-galactosyl-sn-glycerol + D-Galactose (R04470, EC 3.2.1.22). Catalysed by alpha-galactosidase: GLA (102110277).
  Triacylglycerol => Fatty acid + 1,2-Diacyl-sn-glycerol. Glycerol + Fatty acid <=> Triacylglycerol (R01350, EC 3.1.1.34). Catalysed by lipoprotein lipase: LPL (102111905).
  1-Acylglycerol => 1,2-Diacyl-sn-glycerol. 2,3-Dehydroacyl-CoA + 1-Acylglycerol <=> CoA + 1,2-Diacyl-sn-glycerol (R03756, EC 2.3.1.22). Catalysed by 2-acylglycerol O-acyltransferase 2: MOGAT2; 2-acylglycerol O-acyltransferase 1: MOGAT1; DGAT1/2-independent enzyme synthesizing storage lipids: 102104438, 102104623.
  Glycerone => Glycerone phosphate. ATP + Glycerone <=> ADP + Glycerone phosphate (R01011, EC 2.7.1.29). Catalysed by triose/dihydroxyacetone kinase / FAD-AMP lyase (cyclizing): TKFC (102109793).
  Glycerol <=> D-Glyceraldehyde. Glycerol + NAD+ <=> D-Glyceraldehyde + NADH + H+ (R01036, EC 1.1.1.21). Catalysed by aldehyde reductase: 102105938, 102107917, 102108106, 102108287, 102108600, 102108775.
  D-Glyceraldehyde <=> D-Glycerate. D-Glyceraldehyde + NAD+ + H2O <=> D-Glycerate + NADH + H+ (R01752, EC 1.2.1.3). Catalysed by aldehyde dehydrogenase (NAD+): ALDH2 (102102503), 102103683, ALDH16A1 (102105468), 102108888; aldehyde dehydrogenase family 9 member A1: ALDH9A1 (102099646); aldehyde dehydrogenase family 7 member A1: ALDH7A1 (102106824).
  D-Glycerate => 2-Phospho-D-glycerate. D-Glycerate + ATP <=> 2-Phospho-D-glycerate + ADP (R08572, EC 2.7.1.165). Catalysed by glycerate 2-kinase: GLYCTK (102107716).
  Glycerol <=> D-Glyceraldehyde. Glycerol + NADP+ <=> D-Glyceraldehyde + NADPH + H+ (R01041, EC 1.1.1.2, 1.1.1.21). Catalysed by alcohol dehydrogenase (NADP+): AKR1A1 (102111381); aldehyde reductase: 102105938, 102107917, 102108106, 102108287, 102108600, 102108775.

Modules complete in this genome:
  Acylglycerol degradation (M00098)
  Triacylglycerol biosynthesis (M00089)
